# Oxidative phosphorylation - Paenibacillus macerans
KEGG pathway pmae00190
Organism: Paenibacillus macerans (Prokaryotes > Bacteria > Bacilli > Paenibacillus)
The steps and any description are KEGG's general ones. This genome's genes are matched to them by orthology.
Only part of this genome's gene assignments is listed here.
Class: Metabolism > Energy metabolism

[Reactions]
* Succinate + Quinone => Fumarate + Hydroquinone. Quinone + Succinate <=> Hydroquinone + Fumarate (R02164, EC 1.3.5.1). Catalysed by succinate dehydrogenase flavoprotein subunit: sdhA (LMZ02_30415); succinate dehydrogenase iron-sulfur subunit: sdhB (LMZ02_30410).

[Other genes on the map]
* LMZ02_02845: cytochrome bd ubiquinol oxidase subunit I [K00425; EC 7.1.1.7]
* LMZ02_03815: cytochrome bd ubiquinol oxidase subunit I [K00425; EC 7.1.1.7]
* cydB (LMZ02_02840): cytochrome d ubiquinol oxidase subunit II [K00426; EC 7.1.1.7]
* LMZ02_03810: cytochrome bd ubiquinol oxidase subunit II [K00426; EC 7.1.1.7]
* ppk1 (LMZ02_28730): polyphosphate kinase [K00937; EC 2.7.4.1]
* atpB (LMZ02_02365): F-type H+-transporting ATPase subunit a [K02108]
* atpF (LMZ02_02355): F-type H+-transporting ATPase subunit b [K02109]
* atpE (LMZ02_02360): F-type H+-transporting ATPase subunit c [K02110]
* atpA (LMZ02_02345): F-type H+/Na+-transporting ATPase subunit alpha [K02111; EC 7.1.2.2, 7.2.2.1]
* atpD (LMZ02_02335): F-type H+/Na+-transporting ATPase subunit beta [K02112; EC 7.1.2.2, 7.2.2.1]
* cyoE (LMZ02_31340): heme o synthase [K02257; EC 2.5.1.141]
* LMZ02_30660: heme a synthase [K02259; EC 1.17.99.9]
* ctaD (LMZ02_09770): cytochrome c oxidase subunit I [K02274; EC 7.1.1.9]
* coxB (LMZ02_09765): cytochrome c oxidase subunit II [K02275; EC 7.1.1.9]
* qoxA (LMZ02_08775): cytochrome aa3-600 menaquinol oxidase subunit II [K02826; EC 7.1.1.5]
* qoxB (LMZ02_08780): cytochrome aa3-600 menaquinol oxidase subunit I [K02827; EC 7.1.1.5]
* qoxC (LMZ02_08785): cytochrome aa3-600 menaquinol oxidase subunit III [K02828; EC 7.1.1.5]
* qoxD (LMZ02_08790): cytochrome aa3-600 menaquinol oxidase subunit IV [K02829; EC 7.1.1.5]
* LMZ02_24440: ubiquinol-cytochrome c reductase iron-sulfur subunit [K03886; EC 7.1.1.8]
* ppaX (LMZ02_06295): pyrophosphatase PpaX [K06019; EC 3.6.1.1]

[Modules complete in this genome]
* Cytochrome bc1 complex respiratory unit (M00151)
* Cytochrome c oxidase, prokaryotes (M00155)
* Cytochrome aa3-600 menaquinol oxidase (M00416)
* F-type ATPase, prokaryotes and chloroplasts (M00157)
